# RNA processing > RNA 5'-end capping > mRNA capping enzyme

Organism: Glycine max
Source: MapMan bin assignment (PLAZA 5.0)

Genes assigned to this bin (6):
LOC100818110, LOC100803597, LOC100778292, LOC100806992, LOC100776633, LOC100793183

Identifier: 16.1.1
Parent bin: RNA processing > RNA 5'-end capping
